Purine metabolism - Hahella aquimaris
KEGG pathway hahh00230
Organism: Hahella aquimaris (Prokaryotes > Bacteria > other Gammaproteobacteria > Hahella)
The steps and any description are KEGG's general ones. This genome's genes are matched to them by orthology.
Class: Metabolism > Nucleotide metabolism

De novo purine biosynthesis, PRPP + glutamine => IMP (module M00048, complete in this genome):
1) 5-Phospho-alpha-D-ribose 1-diphosphate + L-Glutamine => 5-Phosphoribosylamine. 5-Phosphoribosylamine + Diphosphate + L-Glutamate <=> L-Glutamine + 5-Phospho-alpha-D-ribose 1-diphosphate + H2O (R01072, EC 2.4.2.14). Catalysed by amidophosphoribosyltransferase: purF (O5O45_06145).
2) 5-Phosphoribosylamine => 5'-Phosphoribosylglycinamide. ATP + 5-Phosphoribosylamine + Glycine <=> ADP + Orthophosphate + 5'-Phosphoribosylglycinamide (R04144, EC 6.3.4.13). Catalysed by phosphoribosylamine---glycine ligase: purD (O5O45_30110).
3) 5'-Phosphoribosylglycinamide => 5'-Phosphoribosyl-N-formylglycinamide. 10-Formyltetrahydrofolate + 5'-Phosphoribosylglycinamide <=> Tetrahydrofolate + 5'-Phosphoribosyl-N-formylglycinamide (R04325, EC 2.1.2.2). Catalysed by phosphoribosylglycinamide formyltransferase 1: purN (O5O45_16910). Alternatively: Formate + ATP + 5'-Phosphoribosylglycinamide <=> ADP + Orthophosphate + 5'-Phosphoribosyl-N-formylglycinamide (R06974, EC 6.3.1.21). Catalysed by phosphoribosylglycinamide formyltransferase 2: purT (O5O45_16025).
4) 5'-Phosphoribosyl-N-formylglycinamide => 2-(Formamido)-N1-(5'-phosphoribosyl)acetamidine. ATP + 5'-Phosphoribosyl-N-formylglycinamide + L-Glutamine + H2O <=> ADP + Orthophosphate + 2-(Formamido)-N1-(5'-phosphoribosyl)acetamidine + L-Glutamate (R04463, EC 6.3.5.3). Catalysed by phosphoribosylformylglycinamidine synthase: purL (O5O45_16055).
5) 2-(Formamido)-N1-(5'-phosphoribosyl)acetamidine => Aminoimidazole ribotide. ATP + 2-(Formamido)-N1-(5'-phosphoribosyl)acetamidine <=> ADP + Orthophosphate + Aminoimidazole ribotide (R04208, EC 6.3.3.1). Catalysed by phosphoribosylformylglycinamidine cyclo-ligase: purM (O5O45_16905).
6) Aminoimidazole ribotide => 5-Carboxyamino-1-(5-phospho-D-ribosyl)imidazole. ATP + Aminoimidazole ribotide + HCO3- <=> ADP + Orthophosphate + 5-Carboxyamino-1-(5-phospho-D-ribosyl)imidazole (R07404, EC 6.3.4.18). Catalysed by 5-(carboxyamino)imidazole ribonucleotide synthase: O5O45_04605.
7) 5-Carboxyamino-1-(5-phospho-D-ribosyl)imidazole <=> 1-(5-Phospho-D-ribosyl)-5-amino-4-imidazolecarboxylate (R07405, EC 5.4.99.18). Catalysed by 5-(carboxyamino)imidazole ribonucleotide mutase: purE (O5O45_04610).
8) 1-(5-Phospho-D-ribosyl)-5-amino-4-imidazolecarboxylate <=> 1-(5'-Phosphoribosyl)-5-amino-4-(N-succinocarboxamide)-imidazole. ATP + 1-(5-Phospho-D-ribosyl)-5-amino-4-imidazolecarboxylate + L-Aspartate <=> ADP + Orthophosphate + 1-(5'-Phosphoribosyl)-5-amino-4-(N-succinocarboxamide)-imidazole (R04591, EC 6.3.2.6). Catalysed by phosphoribosylaminoimidazole-succinocarboxamide synthase: O5O45_03240.
9) 1-(5'-Phosphoribosyl)-5-amino-4-(N-succinocarboxamide)-imidazole <=> 1-(5'-Phosphoribosyl)-5-amino-4-imidazolecarboxamide. 1-(5'-Phosphoribosyl)-5-amino-4-(N-succinocarboxamide)-imidazole <=> Fumarate + 1-(5'-Phosphoribosyl)-5-amino-4-imidazolecarboxamide (R04559, EC 4.3.2.2). Catalysed by adenylosuccinate lyase: purB (O5O45_05440).
10) 1-(5'-Phosphoribosyl)-5-amino-4-imidazolecarboxamide => 1-(5'-Phosphoribosyl)-5-formamido-4-imidazolecarboxamide. 10-Formyltetrahydrofolate + 1-(5'-Phosphoribosyl)-5-amino-4-imidazolecarboxamide <=> Tetrahydrofolate + 1-(5'-Phosphoribosyl)-5-formamido-4-imidazolecarboxamide (R04560, EC 2.1.2.3). Catalysed by phosphoribosylaminoimidazolecarboxamide formyltransferase / IMP cyclohydrolase: purH (O5O45_30115).
11) 1-(5'-Phosphoribosyl)-5-formamido-4-imidazolecarboxamide <=> IMP. IMP + H2O <=> 1-(5'-Phosphoribosyl)-5-formamido-4-imidazolecarboxamide (R01127, EC 3.5.4.10). Catalysed by phosphoribosylaminoimidazolecarboxamide formyltransferase / IMP cyclohydrolase: purH.

Adenine ribonucleotide degradation, AMP => Urate (module M00958, complete in this genome):
1) AMP => IMP. Reaction R00181. No gene is listed for this step.
2) IMP => Inosine. IMP + H2O <=> Inosine + Orthophosphate (R01126, EC 3.1.3.5, 3.1.3.-). Catalysed by 5'/3'-nucleotidase: surE (O5O45_17045); 5'-nucleotidase / UDP-sugar diphosphatase: ushA (O5O45_05380), O5O45_23660; GMP/IMP 5'-nucleotidase: yrfG (O5O45_23010).
3) From the substrate of step 1: AMP => Adenosine. AMP + H2O <=> Adenosine + Orthophosphate (R00183, EC 3.1.3.5). Catalysed by 5'/3'-nucleotidase: surE; 5'-nucleotidase / UDP-sugar diphosphatase: ushA, O5O45_23660.
4) Adenosine => Inosine. Adenosine + H2O <=> Inosine + Ammonia (R01560, EC 3.5.4.4). Catalysed by purine-nucleoside/S-methyl-5'-thioadenosine phosphorylase / adenosine deaminase: pgeF (O5O45_30550).
5) Inosine <=> Hypoxanthine. Inosine + Orthophosphate <=> Hypoxanthine + alpha-D-Ribose 1-phosphate (R01863, EC 2.4.2.1). Catalysed by purine-nucleoside phosphorylase: deoD (O5O45_11160); purine-nucleoside/S-methyl-5'-thioadenosine phosphorylase / adenosine deaminase: pgeF; purine/pyrimidine-nucleoside phosphorylase: O5O45_02515.
6) Hypoxanthine => Xanthine. Hypoxanthine + NAD+ + H2O <=> Xanthine + NADH + H+ (R01768, EC 1.17.1.4). Catalysed by xanthine dehydrogenase small subunit: xdhA (O5O45_20810); xanthine dehydrogenase large subunit: xdhB (O5O45_20815).
7) Xanthine => Urate. Xanthine + NAD+ + H2O <=> Urate + NADH + H+ (R02103, EC 1.17.1.4). Catalysed by xanthine dehydrogenase small subunit: xdhA; xanthine dehydrogenase large subunit: xdhB.

Guanine ribonucleotide biosynthesis, IMP => GDP,GTP (module M00050, complete in this genome):
1) IMP => Xanthosine 5'-phosphate. IMP + NAD+ + H2O <=> Xanthosine 5'-phosphate + NADH + H+ (R01130, EC 1.1.1.205). Catalysed by IMP dehydrogenase: guaB (O5O45_03055).
2) Xanthosine 5'-phosphate => GMP. ATP + Xanthosine 5'-phosphate + Ammonia <=> AMP + Diphosphate + GMP (R01230, EC 6.3.5.2). Catalysed by GMP synthase (glutamine-hydrolysing): guaA (O5O45_03060), O5O45_15675. Alternatively: ATP + Xanthosine 5'-phosphate + L-Glutamine + H2O <=> AMP + Diphosphate + GMP + L-Glutamate (R01231, EC 6.3.5.2). Catalysed by GMP synthase (glutamine-hydrolysing): guaA, O5O45_15675.
3) GMP <=> GDP. ATP + GMP <=> ADP + GDP (R00332, EC 2.7.4.8). Catalysed by guanylate kinase: gmk (O5O45_28695).
4) GDP <=> GTP. ATP + GDP <=> ADP + GTP (R00330, EC 2.7.4.6). Catalysed by nucleoside-diphosphate kinase: ndk (O5O45_15345).

Adenine ribonucleotide biosynthesis, IMP => ADP,ATP (module M00049, complete in this genome):
1) IMP => N6-(1,2-Dicarboxyethyl)-AMP. GTP + IMP + L-Aspartate <=> GDP + Orthophosphate + N6-(1,2-Dicarboxyethyl)-AMP (R01135, EC 6.3.4.4). Catalysed by adenylosuccinate synthase: O5O45_01130.
2) N6-(1,2-Dicarboxyethyl)-AMP => AMP. N6-(1,2-Dicarboxyethyl)-AMP <=> Fumarate + AMP (R01083, EC 4.3.2.2). Catalysed by adenylosuccinate lyase: purB.
3) AMP <=> ADP. ATP + AMP <=> 2 ADP (R00127, EC 2.7.4.3). Catalysed by adenylate kinase: adk (O5O45_17325).
4) ADP <=> ATP. ATP + NDP <=> ADP + Nucleoside triphosphate (R00331, EC 2.7.4.6). Catalysed by nucleoside-diphosphate kinase: ndk.

Deoxyribonucleotide biosynthesis, ADP/GDP/CDP/UDP => dATP/dGTP/dCTP/dUTP (module M00053, complete in this genome):
1) ADP => dADP. dADP + Thioredoxin disulfide + H2O <=> Thioredoxin + ADP (R02017, EC 1.17.4.1). Catalysed by ribonucleoside-diphosphate reductase alpha chain: O5O45_03290, O5O45_25895; ribonucleoside-diphosphate reductase beta chain: O5O45_25900.
2) dADP <=> dATP. ATP + dADP <=> ADP + dATP (R01137, EC 2.7.4.6). Catalysed by nucleoside-diphosphate kinase: ndk.
3) New starting compound: GDP => dGDP. dGDP + Thioredoxin disulfide + H2O <=> GDP + Thioredoxin (R02019, EC 1.17.4.1). Catalysed by ribonucleoside-diphosphate reductase alpha chain: O5O45_03290, O5O45_25895; ribonucleoside-diphosphate reductase beta chain: O5O45_25900.
4) dGDP <=> dGTP. ATP + dGDP <=> ADP + dGTP (R01857, EC 2.7.4.6). Catalysed by nucleoside-diphosphate kinase: ndk.
5) New starting compound: CDP => dCDP. dCDP + Thioredoxin disulfide + H2O <=> Thioredoxin + CDP (R02024, EC 1.17.4.1). Catalysed by ribonucleoside-diphosphate reductase alpha chain: O5O45_03290, O5O45_25895; ribonucleoside-diphosphate reductase beta chain: O5O45_25900.
6) dCDP => dCTP. ATP + dCDP <=> ADP + dCTP (R02326, EC 2.7.4.6). Catalysed by nucleoside-diphosphate kinase: ndk.
7) New starting compound: UDP => dUDP. dUDP + Thioredoxin disulfide + H2O <=> Thioredoxin + UDP (R02018, EC 1.17.4.1). Catalysed by ribonucleoside-diphosphate reductase alpha chain: O5O45_03290, O5O45_25895; ribonucleoside-diphosphate reductase beta chain: O5O45_25900.
8) dUDP => dUTP. ATP + dUDP <=> ADP + dUTP (R02331, EC 2.7.4.6). Catalysed by nucleoside-diphosphate kinase: ndk.

Guanine ribonucleotide degradation, GMP => Urate (module M00959, complete in this genome):
1) GMP => Guanosine. GMP + H2O <=> Guanosine + Orthophosphate (R01227, EC 3.1.3.5, 3.1.3.-). Catalysed by 5'/3'-nucleotidase: surE; 5'-nucleotidase / UDP-sugar diphosphatase: ushA, O5O45_23660; GMP/IMP 5'-nucleotidase: yrfG.
2) Guanosine <=> Guanine. Guanosine + Orthophosphate <=> Guanine + alpha-D-Ribose 1-phosphate (R02147, EC 2.4.2.1). Catalysed by purine-nucleoside phosphorylase: deoD; purine-nucleoside/S-methyl-5'-thioadenosine phosphorylase / adenosine deaminase: pgeF; purine/pyrimidine-nucleoside phosphorylase: O5O45_02515.
3) Guanine => Xanthine. Guanine + H2O <=> Xanthine + Ammonia (R01676, EC 3.5.4.3). Catalysed by guanine deaminase: guaD (O5O45_20850).
4) Xanthine => Urate. Reaction R02103 (xdhA, xdhB), as in step 7 of module M00958.

Purine degradation, xanthine => urea (module M00546, partly present):
1) Xanthine => Urate. Reaction R02103 (xdhA, xdhB), as in step 7 of module M00958.
2) Urate => 5-Hydroxyisourate. Reaction R02106 or R09514. No gene is listed for this step.
3) 5-Hydroxyisourate => 5-Hydroxy-2-oxo-4-ureido-2,5-dihydro-1H-imidazole-5-carboxylate. 5-Hydroxyisourate + H2O <=> 5-Hydroxy-2-oxo-4-ureido-2,5-dihydro-1H-imidazole-5-carboxylate (R06601, EC 3.5.2.17). Catalysed by 5-hydroxyisourate hydrolase: uraH (O5O45_20840).
4) 5-Hydroxy-2-oxo-4-ureido-2,5-dihydro-1H-imidazole-5-carboxylate => (S)-Allantoin. 5-Hydroxy-2-oxo-4-ureido-2,5-dihydro-1H-imidazole-5-carboxylate <=> (S)-Allantoin + CO2 (R06604, EC 4.1.1.97). Catalysed by 2-oxo-4-hydroxy-4-carboxy-5-ureidoimidazoline decarboxylase: uraD (O5O45_20835).
5) (S)-Allantoin <=> Allantoate. (S)-Allantoin + H2O <=> Allantoate (R02425, EC 3.5.2.5). Catalysed by allantoinase: allB (O5O45_20825).
6) Allantoate <=> Urea. Allantoate + H2O <=> (S)-Ureidoglycolate + Urea (R02422, EC 3.5.3.4). Catalysed by allantoicase: alc (O5O45_20830).

Further reactions:
- D-Ribose 5-phosphate => 5-Phospho-alpha-D-ribose 1-diphosphate. ATP + D-Ribose 5-phosphate <=> AMP + 5-Phospho-alpha-D-ribose 1-diphosphate (R01049, EC 2.7.6.1). Catalysed by ribose-phosphate pyrophosphokinase: O5O45_17720, O5O45_18645, O5O45_21640.
- AMP => Adenine. AMP + H2O <=> Adenine + D-Ribose 5-phosphate (R00182, EC 3.2.2.4). Catalysed by pyrimidine/purine-5'-nucleotide nucleosidase: ppnN (O5O45_22775).
- Adenine => Hypoxanthine. Adenine + H2O <=> Hypoxanthine + Ammonia (R01244, EC 3.5.4.2). Catalysed by adenine deaminase: O5O45_18710.
- Hypoxanthine => IMP. IMP + Diphosphate <=> Hypoxanthine + 5-Phospho-alpha-D-ribose 1-diphosphate (R01132, EC 2.4.2.8). Catalysed by hypoxanthine phosphoribosyltransferase: O5O45_22250.
- Adenine <=> Deoxyadenosine. Deoxyadenosine + Orthophosphate <=> Adenine + 2-Deoxy-D-ribose 1-phosphate (R02557, EC 2.4.2.1). Catalysed by purine-nucleoside phosphorylase: deoD.
- dAMP <=> dADP. ATP + dAMP <=> ADP + dADP (R01547, EC 2.7.4.3). Catalysed by adenylate kinase: adk.
- dAMP <=> Deoxyadenosine. dAMP + H2O <=> Deoxyadenosine + Orthophosphate (R02088, EC 3.1.3.5, 3.1.3.89). Catalysed by 5'/3'-nucleotidase: surE; 5'-deoxynucleotidase: yfbR (O5O45_09060); 5'-nucleotidase / UDP-sugar diphosphatase: ushA, O5O45_23660.
- Deoxyinosine <=> Hypoxanthine. Deoxyinosine + Orthophosphate <=> Hypoxanthine + 2-Deoxy-D-ribose 1-phosphate (R02748, EC 2.4.2.1). Catalysed by purine-nucleoside phosphorylase: deoD.
- Adenosine <=> Adenine. Adenosine + Orthophosphate <=> Adenine + alpha-D-Ribose 1-phosphate (R01561, EC 2.4.2.1). Catalysed by purine-nucleoside phosphorylase: deoD; purine-nucleoside/S-methyl-5'-thioadenosine phosphorylase / adenosine deaminase: pgeF; purine/pyrimidine-nucleoside phosphorylase: O5O45_02515.
- Xanthine => Xanthosine 5'-phosphate. Xanthosine 5'-phosphate + Diphosphate <=> Xanthine + 5-Phospho-alpha-D-ribose 1-diphosphate (R02142, EC 2.4.2.22, 2.4.2.8). Catalysed by hypoxanthine phosphoribosyltransferase: O5O45_22250; xanthine phosphoribosyltransferase: gpt (O5O45_20860).
- Xanthosine 5'-phosphate => Xanthosine. Xanthosine 5'-phosphate + H2O <=> Xanthosine + Orthophosphate (R02719, EC 3.1.3.5). Catalysed by 5'/3'-nucleotidase: surE; 5'-nucleotidase / UDP-sugar diphosphatase: ushA, O5O45_23660.
- Xanthosine <=> Xanthine. Xanthosine + Orthophosphate <=> Xanthine + alpha-D-Ribose 1-phosphate (R02297, EC 2.4.2.1). Catalysed by purine-nucleoside phosphorylase: deoD; purine/pyrimidine-nucleoside phosphorylase: O5O45_02515.
- (S)-Ureidoglycine => (S)-Ureidoglycolate. (S)-Ureidoglycine + H2O <=> (S)-Ureidoglycolate + Ammonia (R05554, EC 3.5.3.26). Catalysed by (S)-ureidoglycine aminohydrolase: allE (O5O45_20570).
- (S)-Ureidoglycolate <=> Urea + Glyoxylate. (S)-Ureidoglycolate <=> Glyoxylate + Urea (R00776, EC 4.3.2.3). Catalysed by ureidoglycolate lyase: O5O45_20845.
- Urea => HCO3- + Ammonia. Urea + 2 H2O <=> HCO3- + 2 Ammonia (R13420, EC 3.5.1.5). Catalysed by urease subunit alpha: ureC (O5O45_15630); urease subunit beta: O5O45_15625; urease subunit gamma: ureA (O5O45_15620).
- Carbamoyl phosphate => HCO3- + Ammonia. ATP + Ammonia + HCO3- <=> ADP + Carbamoyl phosphate + H2O (R00150, EC 2.7.2.2). Catalysed by carbamate kinase: arcC (O5O45_00615).
- ADP => P1,P4-Bis(5'-adenosyl)tetraphosphate. ADP + ATP <=> Orthophosphate + P1,P4-Bis(5'-adenosyl)tetraphosphate (R00126, EC 2.7.7.53). Catalysed by sulfate adenylyltransferase (ADP) / ATP adenylyltransferase: O5O45_27385.
- P1,P4-Bis(5'-adenosyl)tetraphosphate => ADP. P1,P4-Bis(5'-adenosyl)tetraphosphate + H2O <=> 2 ADP (R00125, EC 3.6.1.41). Catalysed by bis(5'-nucleosyl)-tetraphosphatase (symmetrical): O5O45_29700.
- ATP => AMP. ATP + H2O <=> AMP + Diphosphate (R00087, EC 3.6.1.9). Catalysed by nucleoside triphosphate diphosphatase: mazG (O5O45_17345).
- ATP => 3',5'-Cyclic AMP. ATP <=> 3',5'-Cyclic AMP + Diphosphate (R00089, EC 4.6.1.1). Catalysed by adenylate cyclase: O5O45_04435, O5O45_05425, O5O45_10350, O5O45_15470; adenylate cyclase, class 1: O5O45_23980.
- 3',5'-Cyclic AMP => AMP. 3',5'-Cyclic AMP + H2O <=> AMP (R00191, EC 3.1.4.53). Catalysed by 3',5'-cyclic-AMP phosphodiesterase: cpdA (O5O45_30200).
- Guanine => GMP. GMP + Diphosphate <=> Guanine + 5-Phospho-alpha-D-ribose 1-diphosphate (R01229, EC 2.4.2.22, 2.4.2.8). Catalysed by hypoxanthine phosphoribosyltransferase: O5O45_22250; xanthine phosphoribosyltransferase: gpt.
- dGTP => dGMP. dGTP + H2O <=> dGMP + Diphosphate (R01855, EC 3.6.1.-). Catalysed by XTP/dITP diphosphohydrolase: O5O45_28525.
- dGMP <=> Deoxyguanosine. dGMP + H2O <=> Deoxyguanosine + Orthophosphate (R01968, EC 3.1.3.5, 3.1.3.89). Catalysed by 5'/3'-nucleotidase: surE; 5'-deoxynucleotidase: yfbR; 5'-nucleotidase / UDP-sugar diphosphatase: ushA, O5O45_23660.
- dGMP <=> dGDP. ATP + dGMP <=> ADP + dGDP (R02090, EC 2.7.4.8). Catalysed by guanylate kinase: gmk.
- N6-Succino-2-amino-2'-deoxyadenylate => dZMP. N6-Succino-2-amino-2'-deoxyadenylate <=> dZMP + Fumarate (R12851, EC 4.3.2.2). Catalysed by adenylosuccinate lyase: purB.
- dZMP => dZDP. dZMP + ATP <=> dZDP + ADP (R12852, EC 2.7.4.8). Catalysed by guanylate kinase: gmk.
- dZDP => dZTP. dZDP + ATP <=> dZTP + ADP (R12853, EC 2.7.4.6). Catalysed by nucleoside-diphosphate kinase: ndk.
- Deoxyguanosine <=> Guanine. Deoxyguanosine + Orthophosphate <=> Guanine + 2-Deoxy-D-ribose 1-phosphate (R01969, EC 2.4.2.1). Catalysed by purine-nucleoside phosphorylase: deoD.
- dGTP => Deoxyguanosine. dGTP + H2O <=> Deoxyguanosine + Triphosphate (R01856, EC 3.1.5.1). Catalysed by dGTPase: O5O45_06825.
- GTP => GMP. GTP + H2O <=> GMP + Diphosphate (R00426, EC 3.6.1.9). Catalysed by nucleoside triphosphate diphosphatase: mazG.
- GTP => Guanosine 3'-diphosphate 5'-triphosphate. ATP + GTP <=> AMP + Guanosine 3'-diphosphate 5'-triphosphate (R00429, EC 2.7.6.5). Catalysed by GTP pyrophosphokinase: relA (O5O45_17350); GTP diphosphokinase / guanosine-3',5'-bis(diphosphate) 3'-diphosphatase: O5O45_28705.
- Guanosine 3'-diphosphate 5'-triphosphate <=> Guanosine 3',5'-bis(diphosphate). Guanosine 3'-diphosphate 5'-triphosphate + H2O <=> Guanosine 3',5'-bis(diphosphate) + Orthophosphate (R03409, EC 3.6.1.11, 3.6.1.40). Catalysed by exopolyphosphatase / guanosine-5'-triphosphate,3'-diphosphate pyrophosphatase: O5O45_12915, ppx (O5O45_24040).
- Guanosine 3',5'-bis(diphosphate) <=> GDP. Guanosine 3',5'-bis(diphosphate) + H2O <=> GDP + Diphosphate (R00336, EC 3.1.7.2). Catalysed by GTP diphosphokinase / guanosine-3',5'-bis(diphosphate) 3'-diphosphatase: O5O45_28705.
- GTP => 3',5'-Cyclic GMP. GTP <=> 3',5'-Cyclic GMP + Diphosphate (R00434, EC 4.6.1.1). Catalysed by adenylate cyclase: O5O45_04435, O5O45_05425, O5O45_10350, O5O45_15470; adenylate cyclase, class 1: O5O45_23980.
- ITP => IDP. ITP + H2O <=> IDP + Orthophosphate (R00719, EC 3.6.1.73). Catalysed by inosine/xanthosine triphosphatase: yjjX (O5O45_23495).
- IDP <=> ITP. ATP + IDP <=> ADP + ITP (R00722, EC 2.7.4.6). Catalysed by nucleoside-diphosphate kinase: ndk.
- ITP => IMP. ITP + H2O <=> IMP + Diphosphate (R00720, EC 3.6.1.66). Catalysed by XTP/dITP diphosphohydrolase: O5O45_28525; nucleoside triphosphate diphosphatase: mazG.
- ADP-ribose => D-Ribose 5-phosphate. ADP-ribose + H2O <=> AMP + D-Ribose 5-phosphate (R01054, EC 3.6.1.13, 3.6.1.-). Catalysed by ADP-ribose diphosphatase: nudF (O5O45_30190).
- alpha-D-Ribose 1-phosphate <=> D-Ribose 5-phosphate (R01057, EC 5.4.2.2, 5.4.2.7). Catalysed by phosphopentomutase: O5O45_11165; phosphomannomutase / phosphoglucomutase: O5O45_21160, O5O45_28315.
- XTP => Xanthosine 5'-phosphate. XTP + H2O <=> Xanthosine 5'-phosphate + Diphosphate (R02720, EC 3.6.1.66). Catalysed by XTP/dITP diphosphohydrolase: O5O45_28525.
- dIDP <=> dITP. ATP + dIDP <=> ADP + dITP (R03530, EC 2.7.4.6). Catalysed by nucleoside-diphosphate kinase: ndk.
- dITP => 2'-Deoxyinosine 5'-phosphate. dITP + H2O <=> 2'-Deoxyinosine 5'-phosphate + Diphosphate (R03531, EC 3.6.1.66). Catalysed by XTP/dITP diphosphohydrolase: O5O45_28525.
- 3'-AMP => Adenosine. 3'-AMP + H2O <=> Adenosine + Orthophosphate (R01562, EC 3.1.3.6). Catalysed by 5'/3'-nucleotidase: surE.
- Guanosine 3'-phosphate => Guanosine. Guanosine 3'-phosphate + H2O <=> Guanosine + Orthophosphate (R02148, EC 3.1.3.6). Catalysed by 5'/3'-nucleotidase: surE.
- Sulfate => Adenylyl sulfate. ATP + Sulfate <=> Diphosphate + Adenylyl sulfate (R00529, EC 2.7.7.4). Catalysed by sulfate adenylyltransferase subunit 1: cysN (O5O45_01275); sulfate adenylyltransferase subunit 2: cysD (O5O45_01280).
- Adenylyl sulfate => 3'-Phosphoadenylyl sulfate. ATP + Adenylyl sulfate <=> ADP + 3'-Phosphoadenylyl sulfate (R00509, EC 2.7.1.25). Catalysed by adenylylsulfate kinase: cysC (O5O45_13085), cysC (O5O45_29395).
- Adenylyl sulfate => P1,P4-Bis(5'-adenosyl)tetraphosphate. Adenylyl sulfate + ATP <=> Sulfate + P1,P4-Bis(5'-adenosyl)tetraphosphate (R01618, EC 2.7.7.53). Catalysed by sulfate adenylyltransferase (ADP) / ATP adenylyltransferase: O5O45_27385.

Modules complete in this genome:
- De novo purine biosynthesis, PRPP + glutamine => IMP (M00048)
- Adenine ribonucleotide biosynthesis, IMP => ADP,ATP (M00049)
- Guanine ribonucleotide biosynthesis, IMP => GDP,GTP (M00050)
- Deoxyribonucleotide biosynthesis, ADP/GDP/CDP/UDP => dATP/dGTP/dCTP/dUTP (M00053)
- PRPP biosynthesis, ribose-5P => PRPP (M00005)
- Guanine ribonucleotide degradation, GMP => Urate (M00959)
- Adenine ribonucleotide degradation, AMP => Urate (M00958)
